Organism: Beta vulgaris
Source: MapMan bin assignment (PLAZA 5.0)

Genes assigned to this bin (1):
- EL10Ac4g08092

MapMan bin: Vesicle trafficking > post-Golgi trafficking > vesicle tethering > TRAPP-II complex-specific components > component TRS130/CLUB
Identifier: 22.3.4.6.2
Parent bin: Vesicle trafficking > post-Golgi trafficking > vesicle tethering > TRAPP-II complex-specific components
